Pentose phosphate pathway in Xenorhabdus vietnamensis

Class: Carbohydrate degradation. Proteins placed by automatic annotation (unreviewed entries).

Sub-pathway: D-ribose 5-phosphate from D-ribulose 5-phosphate (non-oxidative stage)
Step 1 of 1: ribose-5-phosphate isomerase (EC 5.3.1.6). Genes: rpiA (Xvie_01414, A0A1Y2SEW5)
  aldehydo-D-ribose 5-phosphate = D-ribulose 5-phosphate [RHEA:14657]

Sub-pathway: D-glyceraldehyde 3-phosphate and beta-D-fructose 6-phosphate from D-ribose 5-phosphate and D-xylulose 5-phosphate (non-oxidative stage)
Step 2 of 3: transaldolase (EC 2.2.1.2). Genes: tal (Xvie_00109, A0A1Y2SHJ3)
  D-sedoheptulose 7-phosphate + D-glyceraldehyde 3-phosphate = D-erythrose 4-phosphate + beta-D-fructose 6-phosphate [RHEA:17053]

Sub-pathway: D-ribulose 5-phosphate from D-glucose 6-phosphate (oxidative stage)
Step 1 of 3: glucose-6-phosphate dehydrogenase (NADP(+)) (EC 1.1.1.49); glucose-6-phosphate dehydrogenase [NAD(P)(+)] (EC 1.1.1.363). Genes: zwf (Xvie_02516, A0A1Y2SAI2)
  D-glucose 6-phosphate + NADP(+) = 6-phospho-D-glucono-1,5-lactone + NADPH + H(+) [RHEA:15841]
Step 2 of 3: 6-phosphogluconolactonase (EC 3.1.1.31). Genes: pgl (Xvie_01917, A0A1Y2SES1)
  6-phospho-D-glucono-1,5-lactone + H2O = 6-phospho-D-gluconate + H(+) [RHEA:12556]
Step 3 of 3: phosphogluconate dehydrogenase (NADP(+)-dependent, decarboxylating) (EC 1.1.1.44). Genes: Xvie_01861 (A0A1Y2SCH1)
  6-phospho-D-gluconate + NADP(+) = D-ribulose 5-phosphate + CO2 + NADPH [RHEA:10116]
